679663.3 (emmamglass/ProbioticsAndWomensHealth): Vitamin B6 metabolism
Organism: Corynebacterium canis
5 reactions and 5 genes.
The model file names no subsystems; reactions are grouped by the subsystem or pathway that their identifiers have in BiGG, VMH, KEGG or MetaCyc, so a group may be only a fragment of its pathway.
Gene identifiers with a prefix, such as cxe:FOB82_01040, appear to be sequence matches in KEGG and can belong to other species.

reaction | equation | compartment | EC | gene rule | PMID
O-Phospho-4-hydroxy-L-threonine phospho-lyase (adding water) | 4-(Phosphonooxy)-threonine + H2O => 4-Hydroxy-L-threonine + Phosphate | cytosol | 4.2.3.1 | cxe:FOB82_01040 | -
O-Phospho-4-hydroxy-L-threonine:2-oxoglutarate aminotransferase | 4-(Phosphonooxy)-threonine + 2-Oxoglutarate <=> 2-Oxo-3-hydroxy-4-phosphobutanoate + L-Glutamate | cytosol | 2.6.1.52 | caqu:CAQU_03585 | -
PYRIDOXINE-4-DEHYDROGENASE-RXN | Pyridoxol + NADP <=> Pyridoxal + NADPH + H+ | cytosol | 1.1.1.65 | bur:Bcep18194_B2855 or rru:Rru_A1059 | -
NAD-dependent threonine 4-phosphate dehydrogenase | NAD + 4-(Phosphonooxy)-threonine <=> 2-Amino-3-oxo-4-phosphonooxybutyrate + NADH + H+ | cytosol | 1.1.1.262 | rhj:HZY79_12550 | -
rxn05116 | H+ + 2-Amino-3-oxo-4-phosphonooxybutyrate => 3-Amino-2-oxopropyl phosphate + CO2 | cytosol | - | rhj:HZY79_12550 | -

Genes: cxe:FOB82_01040, caqu:CAQU_03585, bur:Bcep18194_B2855, rru:Rru_A1059, rhj:HZY79_12550